Organism: Cyclobacterium xiamenense. Proteins placed by automatic annotation (unreviewed entries).

Sub-pathway: phosphatidylethanolamine from CDP-diacylglycerol
Step 2 of 2: phosphatidylserine decarboxylase (EC 4.1.1.65). Genes: psd (SAMN05192553_102386, A0A1H6W4S0)
  a 1,2-diacyl-sn-glycero-3-phospho-L-serine + H(+) = a 1,2-diacyl-sn-glycero-3-phosphoethanolamine + CO2 [RHEA:20828]

Pathway: phosphatidylethanolamine biosynthesis (phospholipid metabolism) in Cyclobacterium xiamenense.
